Thiamine biosynthesis in Thioalkalivibrio nitratireducens DSM 14787

Genome GCF_000321415.2 (Gammaproteobacteria); 6 of 11 orthologous groups present.

- ThiC, 4-amino-2-methyl-5-hydroxymethylpyrimidine (HMP) synthase ThiC (COG0422; EC 4.1.99.17): TVNIR_RS17845 (WP_015260482.1, 629 aa)
  5-amino-1-(5-phospho-beta-D-ribosyl)imidazole + S-adenosyl-L-methionine = 4-amino-2-methyl-5-(phosphooxymethyl)pyrimidine + CO + 5'-deoxyadenosine + formate + L-methionine + 3 H(+)
- ThiD, Hydroxymethylpyrimidine/phosphomethylpyrimidine kinase (COG0351; EC 2.7.1.49;EC 2.7.4.7): TVNIR_RS16355 (WP_015260187.1, 269 aa)
  4-amino-5-hydroxymethyl-2-methylpyrimidine + ATP = 4-amino-2-methyl-5-(phosphooxymethyl)pyrimidine + ADP + H(+); 4-amino-2-methyl-5-(phosphooxymethyl)pyrimidine + ATP = 4-amino-2-methyl-5-(diphosphooxymethyl)pyrimidine + ADP
- ThiS, Sulfur carrier protein ThiS (COG2104): TVNIR_RS17340 (WP_015260381.1, 71 aa)
- ThiE, Thiamine monophosphate synthase (COG0352; EC 2.5.1.3): TVNIR_RS12250 (WP_257720617.1, 315 aa), TVNIR_RS16360 (WP_043739858.1, 217 aa)
  (1) 2-[(2R,5Z)-2-carboxy-4-methylthiazol-5(2H)-ylidene]ethyl phosphate + 4-amino-2-methyl-5-(diphosphooxymethyl)pyrimidine + 2 H(+) = thiamine phosphate + CO2 + diphosphate. (2) 2-(2-carboxy-4-methylthiazol-5-yl)ethyl phosphate + 4-amino-2-methyl-5-(diphosphooxymethyl)pyrimidine + 2 H(+) = thiamine phosphate + CO2 + diphosphate. (3) 4-methyl-5-(2-phosphooxyethyl)-thiazole + 4-amino-2-methyl-5-(diphosphooxymethyl)pyrimidine + H(+) = thiamine phosphate + diphosphate
- ThiG, Thiazole synthase ThiGH, ThiG subunit (COG2022; EC 2.8.1.10): TVNIR_RS17335 (WP_015260380.1, 268 aa)
  [ThiS sulfur-carrier protein]-C-terminal-Gly-aminoethanethioate + 2-iminoacetate + 1-deoxy-D-xylulose 5-phosphate = [ThiS sulfur-carrier protein]-C-terminal Gly-Gly + 2-[(2R,5Z)-2-carboxy-4-methylthiazol-5(2H)-ylidene]ethyl phosphate + 2 H2O + H(+)
- ThiL, Thiamine monophosphate kinase (COG0611; EC 2.7.4.16): TVNIR_RS04605 (WP_015257818.1, 328 aa)
  thiamine phosphate + ATP = thiamine diphosphate + ADP
Not found in this genome: ThiI (COG0301), ThiH (COG1060), ThiM (COG2145), ThiN (COG1564), ThiR (COG1992)
